Organism: Trifolium pratense
Source: MapMan bin assignment (PLAZA 5.0)

Genes assigned to this bin (3):
- TPR.G32379
- TPR.G2639
- TPR.G10243

MapMan bin: Chromatin organisation > post-translational histone modification > histone deacetylation > HD2 histone deacetylase
Identifier: 12.3.2.2
Parent bin: Chromatin organisation > post-translational histone modification > histone deacetylation
